Siroheme biosynthesis in Beggiatoa leptomitoformis

Class: Porphyrin-containing compound metabolism. Proteins placed by automatic annotation (unreviewed entries).

Sub-pathway: precorrin-2 from uroporphyrinogen III
Step 1 of 1: uroporphyrinogen-III C-methyltransferase (EC 2.1.1.107); precorrin-2 dehydrogenase (EC 1.3.1.76); sirohydrochlorin ferrochelatase (EC 4.99.1.4). Genes: cysG (BLE401_15780, A0A2N9YHQ5)
  uroporphyrinogen III + 2 S-adenosyl-L-methionine = precorrin-2 + 2 S-adenosyl-L-homocysteine + H(+) [RHEA:32459]
  precorrin-2 + NAD(+) = sirohydrochlorin + NADH + 2 H(+) [RHEA:15613]
  siroheme + 2 H(+) = sirohydrochlorin + Fe(2+) [RHEA:24360]
